A KEGG organism pathway
Organism: Lysinibacillus irui (Prokaryotes > Bacteria > Bacilli > Lysinibacillus)
Genes are placed on KEGG's reference pathway by orthology. The organism may not use every step.
Only part of this genome's gene assignments is listed here.

Reactions:
Ascorbate => L-Ascorbate 6-phosphate. Protein N(pi)-phospho-L-histidine + Ascorbate <=> Protein histidine + L-Ascorbate 6-phosphate (R07671, EC 2.7.1.194). Catalysed by ascorbate PTS system EIIA or EIIAB component: OU989_06430; ascorbate PTS system EIIB component: OU989_06425; ascorbate PTS system EIIC component: OU989_06420.
L-Galactose => L-Galactono-1,4-lactone. L-Galactose + NAD+ <=> L-Galactono-1,4-lactone + NADH + H+ (R07675, EC 1.1.1.122). Catalysed by D-threo-aldose 1-dehydrogenase: OU989_11205.
D-Glucuronolactone <=> D-Glucarate. D-Glucuronolactone + NAD+ + 2 H2O <=> D-Glucarate + NADH + H+ (R02957, EC 1.2.1.3). Catalysed by aldehyde dehydrogenase (NAD+): OU989_03480, OU989_07885.
2,5-Dioxopentanoate <=> 2-Oxoglutarate. 2,5-Dioxopentanoate + NADP+ + H2O <=> 2-Oxoglutarate + NADPH + H+ (R00264, EC 1.2.1.3). Catalysed by aldehyde dehydrogenase (NAD+): OU989_03480, OU989_07885.

Name of this pathway: Ascorbate and aldarate metabolism - Lysinibacillus irui
KEGG pathway liu00053
Class: Metabolism > Carbohydrate metabolism
